Protein biosynthesis > ribosome biogenesis > large ribosomal subunit (LSU) > LSU processome > pre-60S ribosomal subunit nuclear assembly > assembly factor (NLE)
Daucus carota, MapMan bin assignment (PLAZA 5.0)

Identifier: 17.1.2.2.1.12
Parent bin: Protein biosynthesis > ribosome biogenesis > large ribosomal subunit (LSU) > LSU processome > pre-60S ribosomal subunit nuclear assembly

Genes assigned to this bin (1):
- DCAR_003761
